Organism: Phyllostachys edulis
Source: MapMan bin assignment (PLAZA 5.0)

Genes assigned to this bin (18):
PH02Gene00904, PH02Gene03460, PH02Gene09851, PH02Gene09950, PH02Gene10909, PH02Gene18238, PH02Gene19491, PH02Gene25082, PH02Gene27027, PH02Gene29991, PH02Gene30413, PH02Gene31011, PH02Gene31012, PH02Gene32032, PH02Gene38236, PH02Gene41302, PH02Gene41433, PH02Gene43947

MapMan bin: Multi-process regulation > phosphatidylinositol and inositol phosphate system > biosynthesis > phosphatidylinositol kinase activities > phosphatidylinositol 4-phosphate 5-kinase (PIP5K)
Identifier: 27.5.1.4.3
Parent bin: Multi-process regulation > phosphatidylinositol and inositol phosphate system > biosynthesis > phosphatidylinositol kinase activities
